L-kynurenine degradation in Nocardiopsis dassonvillei subsp. dassonvillei DSM 43111

Class: Amino-acid degradation. Proteins placed by automatic annotation (unreviewed entries).

Sub-pathway: L-alanine and anthranilate from L-kynurenine
Step 1 of 1: kynureninase (EC 3.7.1.3). Genes: kynU (Ndas_0787, D7AZD9)
  L-kynurenine + H2O = anthranilate + L-alanine + H(+) [RHEA:16813]
  3-hydroxy-L-kynurenine + H2O = 3-hydroxyanthranilate + L-alanine + H(+) [RHEA:25143]
